RNA processing > mRNA silencing > miRNA pathway > miRNA degradation > unmethylated miRNA exoribonuclease (ATRM2)
Solanum lycopersicum, MapMan bin assignment (MapMan store resource 539)

Identifier: 16.5.2.3.5
Parent bin: RNA processing > mRNA silencing > miRNA pathway > miRNA degradation

Genes assigned to this bin (1):
- LOC101268229 (uncharacterized LOC101268229)
